1-deoxy-D-xylulose 5-phosphate biosynthesis in Thauera chlorobenzoica

Class: Metabolic intermediate biosynthesis. Proteins placed by automatic annotation (unreviewed entries).

Sub-pathway: 1-deoxy-D-xylulose 5-phosphate from D-glyceraldehyde 3-phosphate and pyruvate
Step 1 of 1: 1-deoxy-D-xylulose-5-phosphate synthase (EC 2.2.1.7). Genes: dxs (Tchl_2479, A0A1H5XQG2)
  D-glyceraldehyde 3-phosphate + pyruvate + H(+) = 1-deoxy-D-xylulose 5-phosphate + CO2 [RHEA:12605]
